Valine, leucine and isoleucine biosynthesis - Colwellia psychrerythraea
KEGG pathway cps00290
Organism: Colwellia psychrerythraea (Prokaryotes > Bacteria > other Gammaproteobacteria > Colwellia)
Genes are placed on KEGG's reference pathway by orthology. The organism may not use every step.
Class: Metabolism > Amino acid metabolism

Valine/isoleucine biosynthesis, pyruvate => valine / 2-oxobutanoate => isoleucine (module M00019, complete in this genome)
1) Pyruvate => (S)-2-Acetolactate. (S)-2-Acetolactate + CO2 <=> 2 Pyruvate (R00226, EC 2.2.1.6). Catalysed by acetolactate synthase I/II/III large subunit: ilvI (CPS_3236), CPS_3360, ilvG (CPS_4843); acetolactate synthase I/III small subunit: ilvH (CPS_3237); acetolactate synthase II small subunit: ilvM (CPS_4844).
2) (S)-2-Acetolactate <=> 3-Hydroxy-3-methyl-2-oxobutanoic acid (R05071, EC 1.1.1.86). Catalysed by ketol-acid reductoisomerase: ilvC (CPS_4839).
3) 3-Hydroxy-3-methyl-2-oxobutanoic acid <=> (R)-2,3-Dihydroxy-3-methylbutanoate. (R)-2,3-Dihydroxy-3-methylbutanoate + NADP+ <=> 3-Hydroxy-3-methyl-2-oxobutanoic acid + NADPH + H+ (R04440, EC 1.1.1.86). Catalysed by ketol-acid reductoisomerase: ilvC.
  Alternative to steps 2-3: (S)-2-Acetolactate => (R)-2,3-Dihydroxy-3-methylbutanoate. (R)-2,3-Dihydroxy-3-methylbutanoate + NADP+ <=> (S)-2-Acetolactate + NADPH + H+ (R04439, EC 1.1.1.86). Catalysed by ketol-acid reductoisomerase: ilvC.
4) (R)-2,3-Dihydroxy-3-methylbutanoate => 3-Methyl-2-oxobutanoic acid. (R)-2,3-Dihydroxy-3-methylbutanoate <=> 3-Methyl-2-oxobutanoic acid + H2O (R04441, EC 4.2.1.9). Catalysed by dihydroxy-acid dehydratase: CPS_2080, ilvD (CPS_4846).
5) 3-Methyl-2-oxobutanoic acid => L-Valine. L-Valine + 2-Oxoglutarate <=> 3-Methyl-2-oxobutanoic acid + L-Glutamate (R01214, EC 2.6.1.42). Catalysed by branched-chain amino acid aminotransferase: ilvE (CPS_4845).
6) New starting compound: 2-Oxobutanoate => (S)-2-Aceto-2-hydroxybutanoate. Pyruvate + 2-Oxobutanoate <=> (S)-2-Aceto-2-hydroxybutanoate + CO2 (R08648, EC 2.2.1.6). Catalysed by acetolactate synthase I/II/III large subunit: ilvI, CPS_3360, ilvG; acetolactate synthase I/III small subunit: ilvH; acetolactate synthase II small subunit: ilvM.
7) (S)-2-Aceto-2-hydroxybutanoate <=> (R)-3-Hydroxy-3-methyl-2-oxopentanoate (R05069, EC 1.1.1.86). Catalysed by ketol-acid reductoisomerase: ilvC.
8) (R)-3-Hydroxy-3-methyl-2-oxopentanoate <=> (R)-2,3-Dihydroxy-3-methylpentanoate. (R)-2,3-Dihydroxy-3-methylpentanoate + NADP+ <=> (R)-3-Hydroxy-3-methyl-2-oxopentanoate + NADPH + H+ (R05068, EC 1.1.1.86). Catalysed by ketol-acid reductoisomerase: ilvC.
9) (R)-2,3-Dihydroxy-3-methylpentanoate => (S)-3-Methyl-2-oxopentanoic acid. (R)-2,3-Dihydroxy-3-methylpentanoate <=> (S)-3-Methyl-2-oxopentanoic acid + H2O (R05070, EC 4.2.1.9). Catalysed by dihydroxy-acid dehydratase: CPS_2080, ilvD.
10) (S)-3-Methyl-2-oxopentanoic acid => L-Isoleucine. L-Isoleucine + 2-Oxoglutarate <=> (S)-3-Methyl-2-oxopentanoic acid + L-Glutamate (R02199, EC 2.6.1.42). Catalysed by branched-chain amino acid aminotransferase: ilvE.

Leucine biosynthesis, 2-oxoisovalerate => 2-oxoisocaproate (module M00432, complete in this genome)
1) 3-Methyl-2-oxobutanoic acid + Acetyl-CoA => alpha-Isopropylmalate. alpha-Isopropylmalate + CoA <=> Acetyl-CoA + 3-Methyl-2-oxobutanoic acid + H2O (R01213, EC 2.3.3.13). Catalysed by 2-isopropylmalate synthase: leuA (CPS_4208).
2) alpha-Isopropylmalate <=> (2R,3S)-3-Isopropylmalate. alpha-Isopropylmalate <=> 2-Isopropylmaleate + H2O (R03968, EC 4.2.1.33). Catalysed by 3-isopropylmalate/(R)-2-methylmalate dehydratase large subunit: leuC (CPS_4210); 3-isopropylmalate/(R)-2-methylmalate dehydratase small subunit: leuD (CPS_4211). Then: (2R,3S)-3-Isopropylmalate <=> 2-Isopropylmaleate + H2O (R04001, EC 4.2.1.33). Catalysed by 3-isopropylmalate/(R)-2-methylmalate dehydratase large subunit: leuC; 3-isopropylmalate/(R)-2-methylmalate dehydratase small subunit: leuD.
3) (2R,3S)-3-Isopropylmalate => 4-Methyl-2-oxopentanoate. (2R,3S)-3-Isopropylmalate + NAD+ <=> (2S)-2-Isopropyl-3-oxosuccinate + NADH + H+ (R04426, EC 1.1.1.85). Catalysed by 3-isopropylmalate dehydrogenase: leuB (CPS_4209). Then: 4-Methyl-2-oxopentanoate + CO2 <=> (2S)-2-Isopropyl-3-oxosuccinate (R01652). Non-enzymatic.

Isoleucine biosynthesis, pyruvate => 2-oxobutanoate (module M00535, partly present)
1) Pyruvate => (R)-2-Methylmalate. Reaction R07399. No gene is listed for this step.
2) (R)-2-Methylmalate => 2-Methylmaleate. (R)-2-Methylmalate <=> 2-Methylmaleate + H2O (R03896, EC 4.2.1.35). Catalysed by 3-isopropylmalate/(R)-2-methylmalate dehydratase large subunit: leuC; 3-isopropylmalate/(R)-2-methylmalate dehydratase small subunit: leuD.
3) 2-Methylmaleate => D-erythro-3-Methylmalate. 2-Methylmaleate + H2O <=> D-erythro-3-Methylmalate (R03898, EC 4.2.1.35). Catalysed by 3-isopropylmalate/(R)-2-methylmalate dehydratase large subunit: leuC; 3-isopropylmalate/(R)-2-methylmalate dehydratase small subunit: leuD.
4) D-erythro-3-Methylmalate => 2-Oxobutanoate. 2-Oxobutanoate + CO2 + NADH + H+ <=> D-erythro-3-Methylmalate + NAD+ (R00994, EC 1.1.1.85). Catalysed by 3-isopropylmalate dehydrogenase: leuB.

Further reactions
  L-Threonine => 2-Oxobutanoate. L-Threonine <=> 2-Oxobutanoate + Ammonia (R00996, EC 4.3.1.19). Catalysed by threonine dehydratase: ilvA (CPS_4847).
  3-Methyl-2-oxobutanoic acid <=> L-Valine. L-Valine + Pyruvate <=> 3-Methyl-2-oxobutanoic acid + L-Alanine (R01215, EC 2.6.1.66). Catalysed by alanine-synthesizing transaminase: CPS_3232.
  3-Methyl-2-oxobutanoic acid => L-Valine. L-Valine + H2O + NAD+ <=> 3-Methyl-2-oxobutanoic acid + Ammonia + NADH + H+ (R01434, EC 1.4.1.9). Catalysed by leucine dehydrogenase: CPS_2904.
  (S)-3-Methyl-2-oxopentanoic acid => L-Isoleucine. L-Isoleucine + NAD+ + H2O <=> (S)-3-Methyl-2-oxopentanoic acid + Ammonia + NADH + H+ (R02196, EC 1.4.1.9). Catalysed by leucine dehydrogenase: CPS_2904.
  L-Leucine <=> 4-Methyl-2-oxopentanoate. L-Leucine + H2O + NAD+ <=> 4-Methyl-2-oxopentanoate + Ammonia + NADH + H+ (R01088, EC 1.4.1.9). Catalysed by leucine dehydrogenase: CPS_2904.
  L-Leucine <=> 4-Methyl-2-oxopentanoate. L-Leucine + 2-Oxoglutarate <=> 4-Methyl-2-oxopentanoate + L-Glutamate (R01090, EC 2.6.1.42). Catalysed by branched-chain amino acid aminotransferase: ilvE.

Modules complete in this genome
  Valine/isoleucine biosynthesis, pyruvate => valine / 2-oxobutanoate => isoleucine (M00019)
  Isoleucine biosynthesis, threonine => 2-oxobutanoate => isoleucine (M00570)
  Leucine biosynthesis, 2-oxoisovalerate => 2-oxoisocaproate (M00432)
